Folate Metabolism in Salinimonas chungwhensis DSM 16280
Subsystem of EMBL GEMs Salinimonas chungwhensis DSM 16280, a genome-scale metabolic model of Salinimonas chungwhensis DSM 16280. It holds 12 reactions and 13 genes.
The model file names no subsystems; reactions are grouped by the subsystem or pathway that their identifiers have in BiGG, VMH, KEGG or MetaCyc, so a group may be only a fragment of its pathway.

- 2-Amino-4-hydroxy-6-(erythro-1,2,3-trihydroxypropyl)dihydropteridine triphosphate + 3 H2O -> Dihydroneopterin + 2 H+ + 3 Phosphate in the cytosol. Alkaline phosphatase  Dihydroneopterin (EC 3.1.3.1), encoded by WP_018983076.1.
- Glycolaldehyde + H2O + Nicotinamide adenine dinucleotide -> Glycolate + 2 H+ + Nicotinamide adenine dinucleotide - reduced in the cytosol. Glycolaldehyde dehydrogenase (EC 1.2.1.21), encoded by WP_018982596.1.
- ATP + 2 Amino 4 hydroxy 6 hydroxymethyl 7 8 dihydropteridine -> AMP + H+ + 2 Amino 4 hydroxy 6 hydroxymethyl 7 8 dihydropteridine diphosphate in the cytosol. 2-amino-4-hydroxy-6-hydroxymethyldihydropteridine diphosphokinase, encoded by WP_018984789.1.
- 4-Aminobenzoate + 2 Amino 4 hydroxy 6 hydroxymethyl 7 8 dihydropteridine diphosphate -> Dihydropteroate + Diphosphate in the cytosol. Dihydropteroate synthase (EC 2.5.1.15), encoded by WP_018981614.1.
- 5-Formyltetrahydrofolate + H+ -> H2O + 5,10-Methenyltetrahydrofolate in the cytosol. Aminomethyltransferase (EC 2.1.2.10), encoded by WP_018983201.1.
- H2O + 5,10-Methenyltetrahydrofolate <-> 10-Formyltetrahydrofolate + H+ in the cytosol. Methenyltetrahydrofolate cyclohydrolase (EC 3.5.4.9), encoded by WP_018983022.1.
- 10-Formyltetrahydrofolate + H2O -> Formate + H+ + 5,6,7,8-Tetrahydrofolate in the cytosol. Formyltetrahydrofolate deformylase (EC 3.5.1.10), encoded by WP_018982460.1.
- Glycine + Nicotinamide adenine dinucleotide + 5,6,7,8-Tetrahydrofolate -> CO2 + 5,10-Methylenetetrahydrofolate + Nicotinamide adenine dinucleotide - reduced + Ammonium in the cytosol. Glycine Cleavage System (EC 2.1.2.10), encoded by WP_018983187.1 and WP_018983188.1 and WP_018983189.1 and WP_018983210.1.
- 5,10-Methylenetetrahydrofolate + Nicotinamide adenine dinucleotide phosphate <-> 5,10-Methenyltetrahydrofolate + Nicotinamide adenine dinucleotide phosphate - reduced in the cytosol. Methylenetetrahydrofolate dehydrogenase (NADP) (EC 1.5.1.5), encoded by WP_018983022.1.
- H2O + 5,10-Methenyltetrahydrofolate -> 5-Formyltetrahydrofolate + H+ in the cytosol. Tetrahydrofolate aminomethyltransferase (EC 2.1.2.10), encoded by WP_018982966.1.
- 2 H+ + 5,10-Methylenetetrahydrofolate + Nicotinamide adenine dinucleotide - reduced -> 5-Methyltetrahydrofolate + Nicotinamide adenine dinucleotide in the cytosol. 5,10-methylenetetrahydrofolate reductase (NADH) (EC 1.5.1.20), encoded by WP_018984811.1.
- H+ + 5,10-Methylenetetrahydrofolate + Nicotinamide adenine dinucleotide - reduced -> 5-Methyltetrahydrofolate + Nicotinamide adenine dinucleotide in the cytosol. 5,10-methylenetetrahydrofolate reductase (NADH) (EC 1.5.1.20), encoded by WP_018984811.1.

Genes: WP_018983076.1, WP_018981614.1, WP_018983201.1, WP_018982460.1, WP_018982596.1, WP_018983187.1, WP_018983188.1, WP_018983189.1, WP_018983210.1, WP_018984789.1, WP_018983022.1, WP_018984811.1, WP_018982966.1